guanosine ribonucleotides de novo biosynthesis

Organism: Kalanchoe laxiflora
Source: KlaxifloraCyc enzyme list, placed on PMN pathways by enzyme name (computationally predicted pathway/genome database)

Reactions in order:
1. IMP + H2O + NAD+ <=> XMP + NADH + H+ (EC 1.1.1.205; IMP-DEHYDROG-RXN)
   enzyme: inosine 5'-monophosphate dehydrogenase, encoded by Kalax.0034s0103, Kalax.0037s0026
2. XMP + H2O + L-glutamine + ATP => 2 H+ + L-glutamate + GMP + diphosphate + AMP (EC 6.3.5.2; GMP-SYN-GLUT-RXN)
   enzyme: xanthosine-5'-phosphate:L-glutamine amido-ligase (AMP-forming), encoded by Kalax.0057s0149, Kalax.0006s0008
3. ATP + GMP <=> ADP + GDP (EC 2.7.4.8; GUANYL-KIN-RXN)
   enzyme: guanylate kinase, encoded by Kalax.0100s0051, Kalax.0228s0035, Kalax.0169s0004, Kalax.0131s0007, Kalax.0123s0042, Kalax.0030s0032
4. ATP + GDP => ADP + GTP (EC 2.7.4.6; GDPKIN-RXN)
   no enzyme is linked to this step in the database

Genes (10): Kalax.0034s0103, Kalax.0037s0026, Kalax.0057s0149, Kalax.0006s0008, Kalax.0100s0051, Kalax.0228s0035, Kalax.0169s0004, Kalax.0131s0007, Kalax.0123s0042, Kalax.0030s0032

Identifier: PWY-7221
Pathway class: Purine Riboucleotide De Novo Biosynthesis
Part of: superpathway of purine nucleotides de novo biosynthesis I; superpathway of guanosine nucleotides de novo biosynthesis I
Linked pathways: IMP -> Inosine-5'-phosphate Biosynthesis; GDP -> guanosine deoxyribonucleotides de novo biosynthesis I; GTP -> guanosine deoxyribonucleotides de novo biosynthesis II
Evidence in the reference record: experimental

Summary (from the reference record of this pathway):
The first purine nucleotide that is synthesized de novo is IMP. IMP is converted to XMP by the enzyme inosine 5'-monophosphate dehydrogenase, and the latter is converted to the first guanosine nucleotide, GMP, by the action of GMP synthetase, an enzyme that can use either glutamine or ammonia as substrate. GMP is phosphorylated to GDP and subsequently to GTP by the enzymes guanylate kinase and nucleoside diphosphate kinase, respectively. In bacterial systems genetic studies indicate that the majority of de novo purine biosynthetic genes are unlinked but may act as a single unit of regulation controlled by the `purR' repressor protein [PMID 2404765].
